Pentose and glucuronate interconversions - Nocardia seriolae
KEGG pathway nsr00040
Organism: Nocardia seriolae (Prokaryotes > Bacteria > Actinomycetota > Nocardia)
The steps and any description are KEGG's general ones. This genome's genes are matched to them by orthology.
Class: Metabolism > Carbohydrate metabolism

Reactions
UDP-glucose <=> UDP-glucuronate. UDP-glucose + H2O + 2 NAD+ <=> UDP-glucuronate + 2 NADH + 2 H+ (R00286, EC 1.1.1.22). Catalysed by UDPglucose 6-dehydrogenase: algD (NS506_01240).
D-Xylulose <=> D-Xylulose 5-phosphate. ATP + D-Xylulose <=> ADP + D-Xylulose 5-phosphate (R01639, EC 2.7.1.17). Catalysed by xylulokinase: xylB (NS506_06817), NS506_06819.
D-Glucose 1-phosphate => UDP-glucose. UTP + D-Glucose 1-phosphate <=> Diphosphate + UDP-glucose (R00289, EC 2.7.7.9). Catalysed by UTP--glucose-1-phosphate uridylyltransferase: NS506_03374, ugp2 (NS506_01538).
D-Fructuronate <=> D-Mannonate. D-Mannonate + NAD+ <=> D-Fructuronate + NADH + H+ (R02454, EC 1.1.1.57). Catalysed by fructuronate reductase: uxuB (NS506_03952).
D-Ribulose 5-phosphate <=> D-Xylulose 5-phosphate (R01529, EC 5.1.3.1). Catalysed by ribulose-phosphate 3-epimerase: NS506_04136.
D-Arabinose <=> D-Ribulose (R01577, EC 5.3.1.3). Catalysed by L-fucose/D-arabinose isomerase: NS506_06821.
D-Ribulose 1-phosphate <=> Glycerone phosphate + Glycolaldehyde (R12696, EC 4.1.2.17). Catalysed by L-fuculose-phosphate aldolase: fucA (NS506_02412).

Compounds on the reference map, across all species
Pyruvate; 2-Oxoglutarate; UDP-glucose; D-Glucose 1-phosphate; Glycerone phosphate; Glycerol; UDP-glucuronate; D-Xylose; D-Glucuronate; D-Ribulose 5-phosphate; 2-Dehydro-3-deoxy-D-gluconate; D-Arabinose; D-Xylulose 5-phosphate; L-Arabinose; Glycolaldehyde; D-Ribulose; D-Xylulose; L-Xylulose; D-Galacturonate; Xylitol; 2,5-Dioxopentanoate; Pectate; Ribitol; D-Lyxose; D-Xylonate; L-Ribulose; D-Mannonate; L-Arabitol; D-Tagaturonate; 3-Dehydro-L-gulonate; Pectin; CDP-ribitol; L-Gulonate; D-Altronate; D-Fructuronate; D-Ribitol 5-phosphate; L-Ribulose 5-phosphate; L-Lyxose; D-Arabitol; D-Xylonolactone; Digalacturonate; L-Glyceraldehyde; D-Xylono-1,4-lactone; beta-D-Glucuronoside; L-Xylulose 5-phosphate; 2-Dehydro-3-deoxy-D-xylonate; 5-Dehydro-4-deoxy-D-glucuronate; (4S)-4,6-Dihydroxy-2,5-dioxohexanoate; (4R,5S)-4,5,6-Trihydroxy-2,3-dioxohexanoate; D-Glucuronate 1-phosphate; L-Xylonate; L-Lyxonate; 4-(4-Deoxy-alpha-D-gluc-4-enuronosyl)-D-galacturonate; L-Xylulose 1-phosphate; 3-Dehydro-L-gulonate 6-phosphate; L-Galactonate; 2-Dehydro-3-deoxy-L-galactonate; D-Ribulose 1-phosphate; 4-Deoxy-L-threo-hex-4-enopyranuronate

Related pathways
Glycolysis / Gluconeogenesis; Citrate cycle (TCA cycle); Pentose phosphate pathway; Galactose metabolism; Ascorbate and aldarate metabolism; Starch and sucrose metabolism; Amino sugar and nucleotide sugar metabolism; Glycerolipid metabolism; Inositol phosphate metabolism; Riboflavin metabolism
